DTTP biosynthesis in Sediminihabitans luteus

Class: Pyrimidine metabolism. Proteins placed by automatic annotation (unreviewed entries).

Member: thymidylate synthase (EC 2.1.1.45). Genes: thyA (CLV28_1965, A0A2M9CDX3)
  dUMP + (6R)-5,10-methylene-5,6,7,8-tetrahydrofolate = 7,8-dihydrofolate + dTMP [RHEA:12104]
